L-lysine biosynthesis via DAP pathway in Agromyces tardus

Class: Amino-acid biosynthesis. Proteins placed by automatic annotation (unreviewed entries).

Sub-pathway: (S)-tetrahydrodipicolinate from L-aspartate
Step 1 of 4: aspartate kinase (EC 2.7.2.4). Genes: EDM22_14340 (A0A3M8A4Z6)
  L-aspartate + ATP = 4-phospho-L-aspartate + ADP [RHEA:23776]
Step 2 of 4: aspartate-semialdehyde dehydrogenase (EC 1.2.1.11). Genes: asd (EDM22_14335, A0A3M8A6I4)
  L-aspartate 4-semialdehyde + phosphate + NADP(+) = 4-phospho-L-aspartate + NADPH + H(+) [RHEA:24284]
Step 3 of 4: 4-hydroxy-tetrahydrodipicolinate synthase (EC 4.3.3.7). Genes: dapA (EDM22_09985, A0A3M8ADW7)
  L-aspartate 4-semialdehyde + pyruvate = (2S,4S)-4-hydroxy-2,3,4,5-tetrahydrodipicolinate + H2O + H(+) [RHEA:34171]
Step 4 of 4: 4-hydroxy-tetrahydrodipicolinate reductase (EC 1.17.1.8). Genes: dapB (EDM22_09945, A0A3M8ADZ9)
  (S)-2,3,4,5-tetrahydrodipicolinate + NAD(+) + H2O = (2S,4S)-4-hydroxy-2,3,4,5-tetrahydrodipicolinate + NADH + H(+) [RHEA:35323]
  (S)-2,3,4,5-tetrahydrodipicolinate + NADP(+) + H2O = (2S,4S)-4-hydroxy-2,3,4,5-tetrahydrodipicolinate + NADPH + H(+) [RHEA:35331]

Sub-pathway: LL-2,6-diaminopimelate from (S)-tetrahydrodipicolinate (succinylase route)
Step 1 of 3: 2,3,4,5-tetrahydropyridine-2,6-dicarboxylate N-succinyltransferase (EC 2.3.1.117). Genes: dapD (EDM22_17975, A0A3M8A0A3)
  (S)-2,3,4,5-tetrahydrodipicolinate + succinyl-CoA + H2O = (S)-2-succinylamino-6-oxoheptanedioate + CoA [RHEA:17325]

Sub-pathway: DL-2,6-diaminopimelate from LL-2,6-diaminopimelate
Step 1 of 1: diaminopimelate epimerase (EC 5.1.1.7). Genes: dapF (EDM22_10070, A0A3M8AFP6)
  (2S,6S)-2,6-diaminopimelate = meso-2,6-diaminopimelate [RHEA:15393]

Sub-pathway: L-lysine from DL-2,6-diaminopimelate
Step 1 of 1: diaminopimelate decarboxylase (EC 4.1.1.20). Genes: lysA (EDM22_15345, A0A3M8A3D9), lysA (EDM22_00900, A0A3M8AM63)
  meso-2,6-diaminopimelate + H(+) = L-lysine + CO2 [RHEA:15101]
